Phenylalanine metabolism in unclassified Parabacteroides (metagenomic species pangenome msp_0590)
Subsystem of Gut microbiome atlas model msp_0590, a genome-scale metabolic model of unclassified Parabacteroides (metagenomic species pangenome msp_0590). It holds 6 reactions.
The model file names no subsystems; reactions are grouped by the subsystem or pathway that their identifiers have in BiGG, VMH, KEGG or MetaCyc, so a group may be only a fragment of its pathway.

1. acetaldehyde:NAD+ oxidoreductase (CoA-acetylating) (rxn00171), EC 1.2.1.10
   NAD + CoA + Acetaldehyde → NADH + Acetyl-CoA + H+  (cytosol)

2. L-Phenylalanine:2-oxoglutarate aminotransferase (rxn00493), EC 2.6.1.1, 2.6.1.1, 2.6.1.9, 2.6.1.5, 2.6.1.57, 2.6.1.58, 2.6.1.9
   2-Oxoglutarate + L-Phenylalanine ⇌ L-Glutamate + Phenylpyruvate  (cytosol)

3. N-Benzoylglycine amidohydrolase (rxn01037), EC 3.5.1.32
   H2O + Hippurate ⇌ Glycine + Benzoate  (cytosol)

4. S-Adenosyl-L-methionine:caffeoyl-CoA 3-O-methyltransferase (rxn01426), EC 2.1.1.104
   S-Adenosyl-L-methionine + Caffeoyl-CoA → S-Adenosyl-homocysteine + H+ + Feruloyl-CoA  (cytosol)

5. Phenylacetate:CoA ligase (rxn01842), EC 6.2.1.30
   ATP + CoA + PACT → PPi + AMP + Phenylacetyl-CoA  (cytosol)

6. (S)-3-hydroxyacyl-CoA:NAD+ oxidoreductase (rxn04750), EC 1.1.1.35
   NADH + H+ + 3-Oxoadipyl-CoA → NAD + (3S)-3-Hydroxyadipyl-CoA  (cytosol)